MapMan bin: Solute transport > carrier-mediated transport > VIT family > metal cation transporter (VIT)
Species: Oryza sativa ssp. japonica
Database: MapMan bin assignment (PLAZA 5.0)
Identifier: 24.2.12.1
Parent bin: Solute transport > carrier-mediated transport > VIT family

Genes assigned to this bin (2):
- LOC4336075 (vacuolar iron transporter 1.1-like)
- LOC4346978 (vacuolar iron transporter 1.2-like)
